CDP-diacylglycerol biosynthesis in Batrachochytrium dendrobatidis JAM81

Class: Phospholipid metabolism. Proteins placed by automatic annotation (unreviewed entries).

Sub-pathway: CDP-diacylglycerol from sn-glycerol 3-phosphate
Step 3 of 3: phosphatidate cytidylyltransferase (EC 2.7.7.41). Genes: BATDEDRAFT_30828 (F4PCP6)
  a 1,2-diacyl-sn-glycero-3-phosphate + CTP + H(+) = a CDP-1,2-diacyl-sn-glycerol + diphosphate [RHEA:16229]

Not placed at a step:
Other members. Genes: BATDEDRAFT_92831 (F4PEP7)
